Tyrosine, Tryptophan, and Phenylalanine Metabolism in Cloacibacillus porcorum CL 84
Subsystem of EMBL GEMs Cloacibacillus porcorum CL 84, a genome-scale metabolic model of Cloacibacillus porcorum CL 84. It holds 21 reactions and 25 genes.
The model file names no subsystems; reactions are grouped by the subsystem or pathway that their identifiers have in BiGG, VMH, KEGG or MetaCyc, so a group may be only a fragment of its pathway.

1. Indolepyruvate ferredoxin oxidoreductase (IORb)
   CoA + Indolepyruvate + Ferredoxin (oxidized form 4:2) <-> CO2 + H+ + Ferredoxin (reduced form 4:2) + S-2-(indol-3-yl)acetyl-CoA  (cytosol)
   Genes: iorA [WP_066743821_1] and WP_066748991.1

2. Indolepyruvate ferredoxin oxidoreductase (phenylpyvurate) (IOR2b)
   CoA + Phenylpyruvate + Ferredoxin (oxidized form 4:2) <-> CO2 + H+ + Phenylacetyl-CoA + Ferredoxin (reduced form 4:2)  (cytosol)
   Genes: iorA [WP_066743821_1] and WP_066748991.1

3. Indolepyruvate ferredoxin oxidoreductase (hydroxyphenylpyvurate) (IOR3b)
   3-(4-Hydroxyphenyl)pyruvate + CoA + Ferredoxin (oxidized form 4:2) <-> CO2 + H+ + 4 Hydroxyphenylacetyl CoA C29H42N7O18P3S + Ferredoxin (reduced form 4:2)  (cytosol)
   Genes: iorA [WP_066743821_1] and WP_066748991.1

4. Phenylalanine transaminase (PHETA1), EC 2.6.1.9
   2-Oxoglutarate + L-Phenylalanine <-> L-Glutamate + Phenylpyruvate  (cytosol)
   Genes: BED41_RS00435 [WP_066741673_1] or BED41_RS00690 [WP_066741778_1] or BED41_RS02435 [WP_066742668_1] or BED41_RS03880 [WP_066743289_1] or BED41_RS04460 [WP_066743504_1] or BED41_RS05005 [WP_066743701_1] or BED41_RS10895 [WP_066745995_1] or BED41_RS11505 [WP_066746343_1] or hisH [WP_066748062_1] or hisC [WP_066748082_1]

5. Tyrosine transaminase (TYRTA), EC 2.6.1.1, 2.6.1.5, 2.6.1.57
   2-Oxoglutarate + L-Tyrosine <-> 3-(4-Hydroxyphenyl)pyruvate + L-Glutamate  (cytosol)
   Genes: BED41_RS00435 [WP_066741673_1] or BED41_RS00690 [WP_066741778_1] or BED41_RS02435 [WP_066742668_1] or BED41_RS03880 [WP_066743289_1] or BED41_RS04460 [WP_066743504_1] or BED41_RS10895 [WP_066745995_1] or hisH [WP_066748062_1] or hisC [WP_066748082_1]

6. Quinate dehydrogenase (QUINDH), EC 1.1.1.282
   NAD+ + Quinate <-> 3-Dehydroquinate + 2 H+ + NADH  (cytosol)
   Genes: aroE [WP_066742419_1]

7. 3-dehydroquinate dehydratase, irreversible (DHQTi), EC 4.2.1.10
   3-Dehydroquinate -> 3-Dehydroshikimate + H2O  (cytosol)
   Genes: aroD [WP_066742323_1]

8. Shikimate dehydrogenase (SHK3Dr), EC 1.1.1.282
   3-Dehydroshikimate + H+ + NADPH <-> NADP+ + Shikimate  (cytosol)
   Genes: BED41_RS01860 [WP_066742362_1] or aroE [WP_066742419_1]

9. Shikimate kinase (SHKK), EC 2.7.1.71
   ATP + Shikimate -> ADP + H+ + Shikimate 5-phosphate  (cytosol)

10. 3-phosphoshikimate 1-carboxyvinyltransferase (PSCVT), EC 2.5.1.19
   Phosphoenolpyruvate + Shikimate 5-phosphate <-> 5-O-(1-Carboxyvinyl)-3-phosphoshikimate + Phosphate  (cytosol)
   Genes: aroA [WP_066743869_1]

11. Chorismate synthase (CHORS), EC 4.2.3.5
   5-O-(1-Carboxyvinyl)-3-phosphoshikimate -> Chorismate + Phosphate  (cytosol)
   Genes: aroC [WP_066743867_1]

12. Anthranilate synthase (ANS), EC 4.1.3.27
   Chorismate + L-Glutamine -> Anthranilate + L-Glutamate + H+ + Pyruvate  (cytosol)
   Genes: BED41_RS13835 [WP_084002482_1]

13. Anthranilate phosphoribosyltransferase (ANPRT), EC 2.4.2.18
   Anthranilate + 5-Phospho-alpha-D-ribose 1-diphosphate -> Diphosphate + N-(5-Phospho-D-ribosyl)anthranilate  (cytosol)
   Genes: trpD [WP_066745091_1]

14. Phosphoribosylanthranilate isomerase (irreversible) (PRAIi), EC 5.3.1.24
   N-(5-Phospho-D-ribosyl)anthranilate -> 1-(2-Carboxyphenylamino)-1-deoxy-D-ribulose 5-phosphate  (cytosol)
   Genes: BED41_RS09135 [WP_066745087_1]

15. Indole-3-glycerol-phosphate synthase (IGPS), EC 4.1.1.48
   1-(2-Carboxyphenylamino)-1-deoxy-D-ribulose 5-phosphate + H+ -> C'-(3-Indolyl)-glycerol 3-phosphate + CO2 + H2O  (cytosol)
   Genes: trpC [WP_066745089_1]

16. Tryptophan synthase (indoleglycerol phosphate) (TRPS1), EC 4.2.1.20
   C'-(3-Indolyl)-glycerol 3-phosphate + L-Serine -> Glyceraldehyde 3-phosphate + H2O + L-Tryptophan  (cytosol)
   Genes: WP_066745080.1 and trpB [WP_066745083_1]

17. Tryptophan synthase (indoleglycerol phosphate) (TRPS3), EC 4.2.1.20
   C'-(3-Indolyl)-glycerol 3-phosphate -> Glyceraldehyde 3-phosphate + Indole  (cytosol)
   Genes: WP_066745080.1

18. Tryptophan synthase (indole) (TRPS2), EC 4.2.1.20
   Indole + L-Serine -> H2O + L-Tryptophan  (cytosol)
   Genes: trpB [WP_066744416_1] or trpB [WP_066745083_1]

19. Chorismate mutase (CHORM), EC 5.4.99.5
   Chorismate -> Prephenate  (cytosol)
   Genes: pheA [WP_066743862_1]

20. Prephenate dehydrogenase (PPND), EC 1.3.1.12
   NAD+ + Prephenate -> 3-(4-Hydroxyphenyl)pyruvate + CO2 + NADH  (cytosol)
   Genes: BED41_RS05460 [WP_066743871_1]

21. Prephenate dehydratase (PPNDH), EC 4.2.1.91
   H+ + Prephenate -> CO2 + H2O + Phenylpyruvate  (cytosol)
   Genes: pheA [WP_066743862_1]

Genes: trpD, BED41_RS13835, pheA, aroC, aroD, trpC, iorA, WP_066748991.1, BED41_RS00435, BED41_RS00690, BED41_RS02435, BED41_RS03880, BED41_RS04460, BED41_RS05005, BED41_RS10895, BED41_RS11505, hisH, hisC, BED41_RS05460, BED41_RS09135, aroA, aroE, BED41_RS01860, WP_066745080.1, trpB